Glycine, serine and threonine metabolism - Actinotignum timonense
KEGG pathway atim00260
Organism: Actinotignum timonense (Prokaryotes > Bacteria > Actinomycetota > Actinotignum)
Genes are placed on KEGG's reference pathway by orthology. The organism may not use every step.
Class: Metabolism > Amino acid metabolism

Serine is derived from 3-phospho-D-glycerate, an intermediate of glycolysis, and glycine is derived from serine. Threonine is an essential amino acid, which animals cannot synthesize. In bacteria and plants, threonine is derived from aspartate.

Threonine biosynthesis, aspartate => homoserine => threonine (module M00018, complete in this genome)
(1) L-Aspartate => 4-Phospho-L-aspartate. ATP + L-Aspartate <=> ADP + 4-Phospho-L-aspartate (R00480, EC 2.7.2.4). Catalysed by aspartate kinase: CYJ17_0000335.
(2) 4-Phospho-L-aspartate => L-Aspartate 4-semialdehyde. L-Aspartate 4-semialdehyde + Orthophosphate + NADP+ <=> 4-Phospho-L-aspartate + NADPH + H+ (R02291, EC 1.2.1.11). Catalysed by aspartate-semialdehyde dehydrogenase: CYJ17_0000330.
(3) L-Aspartate 4-semialdehyde <=> L-Homoserine. L-Homoserine + NAD+ <=> L-Aspartate 4-semialdehyde + NADH + H+ (R01773, EC 1.1.1.3). Catalysed by homoserine dehydrogenase: CYJ17_0004040. Alternatively: L-Homoserine + NADP+ <=> L-Aspartate 4-semialdehyde + NADPH + H+ (R01775, EC 1.1.1.3). Catalysed by homoserine dehydrogenase: CYJ17_0004040.
(4) L-Homoserine => O-Phospho-L-homoserine. ATP + L-Homoserine <=> ADP + O-Phospho-L-homoserine (R01771, EC 2.7.1.39). Catalysed by homoserine kinase: thrB (CYJ17_0004045).
(5) O-Phospho-L-homoserine => L-Threonine. O-Phospho-L-homoserine + H2O <=> L-Threonine + Orthophosphate (R01466, EC 4.2.3.1). Catalysed by threonine synthase: CYJ17_0000030.

Further reactions
- Glycine <=> L-Serine. 5,10-Methylenetetrahydrofolate + Glycine + H2O <=> Tetrahydrofolate + L-Serine (R00945, EC 2.1.2.1). Catalysed by glycine hydroxymethyltransferase: glyA (CYJ17_0008140).
- L-Serine => Pyruvate. L-Serine <=> Pyruvate + Ammonia (R00220, EC 4.3.1.17, 4.3.1.19). Catalysed by L-serine dehydratase: CYJ17_0002595; threonine dehydratase: CYJ17_0002045.
- Dihydrolipoylprotein => Lipoylprotein. Dihydrolipoylprotein + NAD+ <=> Lipoylprotein + NADH + H+ (R03815, EC 1.8.1.4). Catalysed by dihydrolipoyl dehydrogenase: lpdA (CYJ17_0007715).
- L-Threonine => 2-Oxobutanoate. L-Threonine <=> 2-Oxobutanoate + Ammonia (R00996, EC 4.3.1.19). Catalysed by threonine dehydratase: CYJ17_0002045.
- D-Serine <=> Pyruvate. D-Serine <=> Pyruvate + Ammonia (R00221, EC 4.3.1.18). Catalysed by D-serine dehydratase: CYJ17_0000895.
- L-Serine => L-Tryptophan. L-Serine + Indoleglycerol phosphate <=> L-Tryptophan + D-Glyceraldehyde 3-phosphate + H2O (R02722, EC 4.2.1.20). Catalysed by tryptophan synthase alpha chain: trpA (CYJ17_0008285); tryptophan synthase beta chain: trpB (CYJ17_0008290).
- D-Glycerate => 2-Phospho-D-glycerate. D-Glycerate + ATP <=> 2-Phospho-D-glycerate + ADP (R08572, EC 2.7.1.165). Catalysed by glycerate 2-kinase: CYJ17_0002650.
- 2-Phospho-D-glycerate <=> 3-Phospho-D-glycerate (R01518, EC 5.4.2.11). Catalysed by 2,3-bisphosphoglycerate-dependent phosphoglycerate mutase: CYJ17_0000460.

Modules complete in this genome
- Threonine biosynthesis, aspartate => homoserine => threonine (M00018)
